Organism: Aerococcus urinaehominis. Proteins placed by automatic annotation (unreviewed entries).

Sub-pathway: L-valine from pyruvate
Step 1 of 4: acetolactate synthase (EC 2.2.1.6). Genes: AWM75_02975 (A0A120IAT3)
  2 pyruvate + H(+) = (2S)-2-acetolactate + CO2 [RHEA:25249]
Step 2 of 4: ketol-acid reductoisomerase (NADP(+)) (EC 1.1.1.86); ketol-acid reductoisomerase [NAD(P)(+)] (EC 1.1.1.383). Genes: ilvC (AWM75_02965, A0A109RGU1)
  (2R)-2,3-dihydroxy-3-methylbutanoate + NADP(+) = (2S)-2-acetolactate + NADPH + H(+) [RHEA:22068]
  (2R,3R)-2,3-dihydroxy-3-methylpentanoate + NADP(+) = (S)-2-ethyl-2-hydroxy-3-oxobutanoate + NADPH + H(+) [RHEA:13493]
Step 3 of 4: dihydroxy-acid dehydratase (EC 4.2.1.9). Genes: ilvD (AWM75_04505, A0A120IAV7)
  (2R)-2,3-dihydroxy-3-methylbutanoate = 3-methyl-2-oxobutanoate + H2O [RHEA:24809]
  (2R,3R)-2,3-dihydroxy-3-methylpentanoate = (S)-3-methyl-2-oxopentanoate + H2O [RHEA:27694]
Step 4 of 4: branched-chain-amino-acid transaminase (EC 2.6.1.42). Genes: AWM75_04515 (A0A109RGI6)
  L-leucine + 2-oxoglutarate = 4-methyl-2-oxopentanoate + L-glutamate [RHEA:18321]
  L-valine + 2-oxoglutarate = 3-methyl-2-oxobutanoate + L-glutamate [RHEA:24813]
  L-isoleucine + 2-oxoglutarate = (S)-3-methyl-2-oxopentanoate + L-glutamate [RHEA:24801]

Pathway: L-valine biosynthesis (amino-acid biosynthesis) in Aerococcus urinaehominis.
